EMBL GEMs Prochlorothrix hollandica PCC 9006 CALU 1027: Amino Acid Metabolism
Organism: Prochlorothrix hollandica PCC 9006 CALU 1027
5 reactions and 3 genes.
The model file names no subsystems; reactions are grouped by the subsystem or pathway that their identifiers have in BiGG, VMH, KEGG or MetaCyc, so a group may be only a fragment of its pathway.

1. Phenylacetate-CoA ligase (indoleacetate) (PACCOAL3)
   ATP + CoA + Indole 3 acetate => AMP + Diphosphate + S-2-(indol-3-yl)acetyl-CoA  (cytosol)

2. Pyridoxal-5-phosphate synthase (PLPS)
   Glyceraldehyde 3-phosphate + L-Glutamine + Alpha-D-Ribose 5-phosphate => L-Glutamate + H+ + 3 H2O + Phosphate + Pyridoxal 5'-phosphate  (cytosol)

3. Ornithine transacetylase (ORNTAC), EC 2.3.1.35
   N2-Acetyl-L-ornithine + L-Glutamate <=> N-Acetyl-L-glutamate + Ornithine  (cytosol)
   Genes: WP_017713285.1 or WP_017713528.1

4. PUTA3, EC 1.2.1.88
   L-Glutamate 5-semialdehyde + H2O + NAD+ => L-Glutamate + 2 H+ + NADH  (cytosol)
   Genes: WP_017713352.1

5. Phosphoserine:homoserine phosphotransferase (STPT1)
   L-Homoserine + O-Phospho-L-serine => O-Phospho-L-homoserine + L-Serine  (cytosol)